Pathway: Glycerolipid metabolism - Flavisolibacter ginsenosidimutans
KEGG pathway fgg00561
Organism: Flavisolibacter ginsenosidimutans (Prokaryotes > Bacteria > Bacteroidota > Flavisolibacter)
Projected from a reference pathway through KEGG orthologs, so not all of it need apply to this organism.
Class: Metabolism > Lipid metabolism

Reactions:
1-Acyl-sn-glycerol 3-phosphate => Phosphatidate. Phosphatidate + CoA <=> 1-Acyl-sn-glycerol 3-phosphate + Acyl-CoA (R02241, EC 2.3.1.51). Catalysed by 1-acyl-sn-glycerol-3-phosphate acyltransferase: FSB75_05910.
Glycerol => sn-Glycerol 3-phosphate. ATP + Glycerol <=> ADP + sn-Glycerol 3-phosphate (R00847, EC 2.7.1.30). Catalysed by glycerol kinase: glpK (FSB75_01175), glpK (FSB75_09795).
Acyl phosphate + sn-Glycerol 3-phosphate => 1-Acyl-sn-glycerol 3-phosphate. Acyl phosphate + sn-Glycerol 3-phosphate <=> 1-Acyl-sn-glycerol 3-phosphate + Orthophosphate (R12241, EC 2.3.1.275). Catalysed by acyl phosphate:glycerol-3-phosphate acyltransferase: plsY (FSB75_03375).
1,2-Diacyl-sn-glycerol => Phosphatidate. ATP + 1,2-Diacyl-sn-glycerol <=> ADP + Phosphatidate (R02240, EC 2.7.1.107). Catalysed by diacylglycerol kinase (ATP): FSB75_17945; diacylglycerol kinase (ATP): FSB75_15575.
Digalactosyl-diacylglycerol => 1,2-Diacyl-3-beta-D-galactosyl-sn-glycerol. Digalactosyl-diacylglycerol + H2O <=> 1,2-Diacyl-3-beta-D-galactosyl-sn-glycerol + D-Galactose (R04470, EC 3.2.1.22). Catalysed by alpha-galactosidase: FSB75_00145, FSB75_00250, FSB75_00495, FSB75_09610, FSB75_10460.
D-Glyceraldehyde <=> D-Glycerate. D-Glyceraldehyde + NAD+ + H2O <=> D-Glycerate + NADH + H+ (R01752, EC 1.2.1.3). Catalysed by aldehyde dehydrogenase (NAD+): FSB75_15310.
Glycerol <=> D-Glyceraldehyde. Glycerol + NADP+ <=> D-Glyceraldehyde + NADPH + H+ (R01041, EC 1.1.1.2). Catalysed by alcohol dehydrogenase (NADP+): FSB75_15115.
Acyl-[acyl-carrier protein] => Acyl phosphate. Acyl-[acyl-carrier protein] + Orthophosphate <=> Acyl phosphate + Acyl-carrier protein (R12240, EC 2.3.1.274). Catalysed by phosphate acyltransferase: plsX (FSB75_10235).
